CTP biosynthesis via de novo pathway in Chitinophaga tropicalis

Class: Pyrimidine metabolism. Proteins placed by automatic annotation (unreviewed entries).

Sub-pathway: UDP from UMP (UMPK route)
Step 1 of 1: UMP kinase (EC 2.7.4.22). Genes: pyrH (GO493_03240, A0A7K1TYS3)
  UMP + ATP = UDP + ADP [RHEA:24400]

Sub-pathway: CTP from UDP
Step 2 of 2: CTP synthase (glutamine hydrolyzing) (EC 6.3.4.2). Genes: pyrG (GO493_24725, A0A7K1UAV9)
  UTP + L-glutamine + ATP + H2O = CTP + L-glutamate + ADP + phosphate + 2 H(+) [RHEA:26426]
  L-glutamine + H2O = L-glutamate + NH4(+) [RHEA:15889]
  UTP + NH4(+) + ATP = CTP + ADP + phosphate + 2 H(+) [RHEA:16597]
